Pathway: Arginine and proline metabolism - Malacoplasma penetrans
KEGG pathway mpe00330
Organism: Malacoplasma penetrans (Prokaryotes > Bacteria > Mycoplasmatota > Malacoplasma)
Projected from a reference pathway through KEGG orthologs, so not all of it need apply to this organism.
Class: Metabolism > Amino acid metabolism

## Reactions
- N4-Acetylaminobutanal => 4-Acetamidobutanoate. N4-Acetylaminobutanal + NAD+ + H2O <=> 4-Acetamidobutanoate + NADH + H+ (R05050, EC 1.2.1.3). Catalysed by aldehyde dehydrogenase (NAD+): MYPE3920, MYPE4110.
- 4-Aminobutyraldehyde => 4-Aminobutanoate. 4-Aminobutyraldehyde + NADP+ + H2O <=> 4-Aminobutanoate + NADPH + H+ (R01986, EC 1.2.1.3). Catalysed by aldehyde dehydrogenase (NAD+): MYPE3920, MYPE4110.
- 4-Aminobutyraldehyde => 4-Aminobutanoate. 4-Aminobutyraldehyde + NAD+ + H2O <=> 4-Aminobutanoate + NADH + H+ (R02549, EC 1.2.1.3). Catalysed by aldehyde dehydrogenase (NAD+): MYPE3920, MYPE4110.
- Peptide => L-Proline. Peptide + H2O <=> L-Proline + Peptide (R00135, EC 3.4.11.5). Catalysed by proline iminopeptidase: MYPE8330.
